# External stimuli response > virus

Organism: Zea mays
Source: MapMan bin assignment (PLAZA 5.0)

External stimuli response > virus > virus movement (5):
LOC100285264, LOC100281835, LOC103629988, LOC100382742, LOC103653851

External stimuli response > virus > tobamovirus multiplication (16):
LOC100191622, LOC100193650, LOC100193835, LOC100194226, LOC100217261, LOC100273487, LOC100279488, LOC100280216, LOC100282662, LOC100283022, LOC100283307, LOC100284460, LOC100285784, Zm00001eb054750, Zm00001eb167970, Zm00001eb390630

External stimuli response > virus > virus infection (3):
LOC542422, LOC103631932, LOC100273088

Identifier: 26.11
Parent bin: External stimuli response
Child terms with annotated genes: External stimuli response > virus > virus movement (5); External stimuli response > virus > tobamovirus multiplication (16); External stimuli response > virus > virus infection (3)
